Organism: Halomonas elongata DSM 2581. Proteins placed by automatic annotation (unreviewed entries).

Sub-pathway: S-adenosyl-L-methionine from L-methionine
Step 1 of 1: methionine adenosyltransferase (EC 2.5.1.6). Genes: metK (HELO_1197, E1V531)
  L-methionine + ATP + H2O = S-adenosyl-L-methionine + phosphate + diphosphate [RHEA:21080]

Pathway: S-adenosyl-L-methionine biosynthesis (amino-acid biosynthesis) in Halomonas elongata DSM 2581.
